Glycolysis / Gluconeogenesis - Bombyx mori (domestic silkworm)
KEGG pathway bmor00010
Organism: Bombyx mori (domestic silkworm) (Eukaryotes > Animals > Insects > Lepidoptera)
Genes are placed on KEGG's reference pathway by orthology. The organism may not use every step.
Class: Metabolism > Carbohydrate metabolism

Glycolysis (Embden-Meyerhof pathway), glucose => pyruvate (module M00001, complete in this genome)
1. alpha-D-Glucose => alpha-D-Glucose 6-phosphate. ATP + alpha-D-Glucose <=> ADP + alpha-D-Glucose 6-phosphate (R01786, EC 2.7.1.1). Catalysed by hexokinase: 101744254, Hex-A (101745054), 119630683. Alternatively: alpha-D-Glucose + ADP <=> alpha-D-Glucose 6-phosphate + AMP (R09085, EC 2.7.1.147). Catalysed by ADP-dependent glucokinase: 101746527.
2. alpha-D-Glucose 6-phosphate <=> D-Fructose 6-phosphate (R13199, EC 5.3.1.9). Catalysed by glucose-6-phosphate isomerase: Pgi (778462).
3. D-Fructose 6-phosphate => D-Fructose 1,6-bisphosphate. ATP + D-Fructose 6-phosphate <=> ADP + D-Fructose 1,6-bisphosphate (R00756, EC 2.7.1.11). Catalysed by 6-phosphofructokinase 1: Pfk (101745490).
4. D-Fructose 1,6-bisphosphate <=> Glycerone phosphate + D-Glyceraldehyde 3-phosphate (R01068, EC 4.1.2.13). Catalysed by fructose-bisphosphate aldolase, class I: Ald1 (778467), 101743550.
5. Glycerone phosphate <=> D-Glyceraldehyde 3-phosphate. D-Glyceraldehyde 3-phosphate <=> Glycerone phosphate (R01015, EC 5.3.1.1). Catalysed by triosephosphate isomerase (TIM): Tpi (100146104).
6. D-Glyceraldehyde 3-phosphate <=> 3-Phospho-D-glyceroyl phosphate. D-Glyceraldehyde 3-phosphate + Orthophosphate + NAD+ <=> 3-Phospho-D-glyceroyl phosphate + NADH + H+ (R01061, EC 1.2.1.12). Catalysed by glyceraldehyde 3-phosphate dehydrogenase (phosphorylating): 692786.
7. 3-Phospho-D-glyceroyl phosphate <=> 3-Phospho-D-glycerate. ATP + 3-Phospho-D-glycerate <=> ADP + 3-Phospho-D-glyceroyl phosphate (R01512, EC 2.7.2.3). Catalysed by phosphoglycerate kinase: Pgk (101739645).
8. 3-Phospho-D-glycerate <=> 2-Phospho-D-glycerate. 2-Phospho-D-glycerate <=> 3-Phospho-D-glycerate (R01518, EC 5.4.2.11). Catalysed by 2,3-bisphosphoglycerate-dependent phosphoglycerate mutase: Pglym (693076).
9. 2-Phospho-D-glycerate <=> Phosphoenolpyruvate. 2-Phospho-D-glycerate <=> Phosphoenolpyruvate + H2O (R00658, EC 4.2.1.11). Catalysed by enolase 1/2/3: Eno (100037426), 105841813.
10. Phosphoenolpyruvate => Pyruvate. ATP + Pyruvate <=> ADP + Phosphoenolpyruvate (R00200, EC 2.7.1.40). Catalysed by pyruvate kinase: 101741940, 101742086, 101743678, 101737082.

Gluconeogenesis, oxaloacetate => fructose-6P (module M00003, complete in this genome)
1. Oxaloacetate => Phosphoenolpyruvate. GTP + Oxaloacetate <=> GDP + Phosphoenolpyruvate + CO2 (R00431, EC 4.1.1.32). Catalysed by phosphoenolpyruvate carboxykinase (GTP): 733130. Alternatively: ITP + Oxaloacetate <=> IDP + Phosphoenolpyruvate + CO2 (R00726, EC 4.1.1.32). Catalysed by phosphoenolpyruvate carboxykinase (GTP): 733130.
2. Phosphoenolpyruvate <=> 2-Phospho-D-glycerate. Reaction R00658 (Eno, 105841813), as in step 9 of module M00001.
3. 2-Phospho-D-glycerate <=> 3-Phospho-D-glycerate. Reaction R01518 (Pglym), as in step 8 of module M00001.
4. 3-Phospho-D-glycerate <=> 3-Phospho-D-glyceroyl phosphate. Reaction R01512 (Pgk), as in step 7 of module M00001.
5. 3-Phospho-D-glyceroyl phosphate <=> D-Glyceraldehyde 3-phosphate. Reaction R01061 (692786), as in step 6 of module M00001.
6. D-Glyceraldehyde 3-phosphate <=> Glycerone phosphate. Reaction R01015 (Tpi), as in step 5 of module M00001.
7. Glycerone phosphate + D-Glyceraldehyde 3-phosphate <=> D-Fructose 1,6-bisphosphate. Reaction R01068 (Ald1, 101743550), as in step 4 of module M00001.
8. D-Fructose 1,6-bisphosphate => D-Fructose 6-phosphate. D-Fructose 1,6-bisphosphate + H2O <=> D-Fructose 6-phosphate + Orthophosphate (R00762, EC 3.1.3.11). Catalysed by fructose-1,6-bisphosphatase I: fbp (732915).

Pyruvate oxidation, pyruvate => acetyl-CoA (module M00307, complete in this genome)
1. Pyruvate + Thiamin diphosphate => 2-(alpha-Hydroxyethyl)thiamine diphosphate. Pyruvate + Thiamin diphosphate <=> 2-(alpha-Hydroxyethyl)thiamine diphosphate + CO2 (R00014, EC 1.2.4.1). Catalysed by pyruvate dehydrogenase E1 component subunit alpha: L(b002) (100101211); pyruvate dehydrogenase E1 component subunit beta: Pdhb (733134).
2. 2-(alpha-Hydroxyethyl)thiamine diphosphate + Enzyme N6-(lipoyl)lysine <=> [Dihydrolipoyllysine-residue acetyltransferase] S-acetyldihydrolipoyllysine + Thiamin diphosphate (R03270, EC 1.2.4.1). Catalysed by pyruvate dehydrogenase E1 component subunit alpha: L(b002); pyruvate dehydrogenase E1 component subunit beta: Pdhb.
3. [Dihydrolipoyllysine-residue acetyltransferase] S-acetyldihydrolipoyllysine <=> Acetyl-CoA + Enzyme N6-(dihydrolipoyl)lysine. Acetyl-CoA + Enzyme N6-(dihydrolipoyl)lysine <=> CoA + [Dihydrolipoyllysine-residue acetyltransferase] S-acetyldihydrolipoyllysine (R02569, EC 2.3.1.12). Catalysed by pyruvate dehydrogenase E2 component (dihydrolipoyllysine-residue acetyltransferase): muc (101744429).
- Alternative to steps 1-3: Pyruvate => Acetyl-CoA. Pyruvate + CoA + NAD+ <=> Acetyl-CoA + CO2 + NADH + H+ (R00209, EC 1.2.1.104). Catalysed by pyruvate dehydrogenase E1 component subunit alpha: L(b002); pyruvate dehydrogenase E1 component subunit beta: Pdhb; dihydrolipoyl dehydrogenase: DLDH (692608); pyruvate dehydrogenase E2 component (dihydrolipoyllysine-residue acetyltransferase): muc.
4. Enzyme N6-(dihydrolipoyl)lysine <=> Enzyme N6-(lipoyl)lysine. Enzyme N6-(dihydrolipoyl)lysine + NAD+ <=> Enzyme N6-(lipoyl)lysine + NADH + H+ (R07618, EC 1.8.1.4). Catalysed by dihydrolipoyl dehydrogenase: DLDH.

Further reactions
- alpha-D-Glucose <=> beta-D-Glucose (R01602, EC 5.1.3.3). Catalysed by aldose 1-epimerase: 101741280, 101737885.
- beta-D-Glucose => beta-D-Glucose 6-phosphate. ATP + beta-D-Glucose <=> ADP + beta-D-Glucose 6-phosphate (R01600, EC 2.7.1.1). Catalysed by hexokinase: 101744254, Hex-A, 119630683.
- beta-D-Glucose <=> beta-D-Glucose 6-phosphate. beta-D-Glucose + ADP <=> beta-D-Glucose 6-phosphate + AMP (R09086, EC 2.7.1.147). Catalysed by ADP-dependent glucokinase: 101746527.
- alpha-D-Glucose 6-phosphate => alpha-D-Glucose. alpha-D-Glucose 6-phosphate + H2O <=> alpha-D-Glucose + Orthophosphate (R01788, EC 3.1.3.9). Catalysed by glucose-6-phosphatase: G6P (101742080).
- alpha-D-Glucose 6-phosphate <=> beta-D-Glucose 6-phosphate (R02739, EC 5.1.3.15, 5.3.1.9). Catalysed by glucose-6-phosphate 1-epimerase: 101736196; glucose-6-phosphate isomerase: Pgi.
- alpha-D-Glucose 6-phosphate <=> beta-D-Fructose 6-phosphate (R02740, EC 5.3.1.9). Catalysed by glucose-6-phosphate isomerase: Pgi.
- 2,3-Bisphospho-D-glycerate => 2-Phospho-D-glycerate. 2,3-Bisphospho-D-glycerate + H2O <=> 2-Phospho-D-glycerate + Orthophosphate (R09532, EC 3.1.3.80). Catalysed by multiple inositol-polyphosphate phosphatase / 2,3-bisphosphoglycerate 3-phosphatase: 101738359, 101738228, 101739930, 101737657, 119628812.
- Acetate => Acetyl-CoA. ATP + Acetate + CoA <=> AMP + Diphosphate + Acetyl-CoA (R00235, EC 6.2.1.1). Catalysed by acetyl-CoA synthetase: AcCoAS (101746722).
- Acetaldehyde <=> Acetate. Acetaldehyde + NAD+ + H2O <=> Acetate + NADH + H+ (R00710, EC 1.2.1.3). Catalysed by aldehyde dehydrogenase (NAD+): 105842100, 101740694, 692889, Aldh (733015), 692988; aldehyde dehydrogenase family 7 member A1: Aldh7A1 (101735616).
- Acetaldehyde <=> Acetate. Acetaldehyde + NADP+ + H2O <=> Acetate + NADPH + H+ (R00711, EC 1.2.1.5). Catalysed by aldehyde dehydrogenase (NAD(P)+): 101735899.
- (S)-Lactate <=> Pyruvate. (S)-Lactate + NAD+ <=> Pyruvate + NADH + H+ (R00703, EC 1.1.1.27). Catalysed by L-lactate dehydrogenase: Ldh (100124423).
- Ethanol <=> Acetaldehyde. Ethanol + NADP+ <=> Acetaldehyde + NADPH + H+ (R00746, EC 1.1.1.2). Catalysed by alcohol dehydrogenase (NADP+): 101746883.
- Ethanol <=> Acetaldehyde. Ethanol + NAD+ <=> Acetaldehyde + NADH + H+ (R00754, EC 1.1.1.1). Catalysed by S-(hydroxymethyl)glutathione dehydrogenase / alcohol dehydrogenase: Fdh (733095).
- D-Glucose 1-phosphate <=> alpha-D-Glucose 6-phosphate (R00959, EC 5.4.2.2). Catalysed by phosphoglucomutase: Pgm1 (101743212); phosphoglucomutase / phosphopentomutase: Pgm2a (101747131).

Modules complete in this genome
- Glycolysis, core module involving three-carbon compounds (M00002)
- Gluconeogenesis, oxaloacetate => fructose-6P (M00003)
- Glycolysis (Embden-Meyerhof pathway), glucose => pyruvate (M00001)
- Pyruvate oxidation, pyruvate => acetyl-CoA (M00307)
